One subsystem of 9601 (GEMsforTrophicLevels), a genome-scale metabolic model of Pongo abelii: 10 reactions and 3 genes.

reaction | equation | compartment | EC | gene rule | PMID
3- (4-Hydroxyphenyl-)Lactate Formation | 4-hydroxyphenylpyruvate + H+ + NADH -> NAD+ + 4-hydroxyphenyllactate | mitochondria | 1.1.1.222, 1.1.1.237 | - | 11583838, 12232327
4-Hydroxycinnamate Formation | 4-hydroxyphenyllactate -> H2O + 4-coumarate | mitochondria | 4.2.1.- | - | 11583838, 12232327
P-Coumaroyl Coenzyme A Formation | ATP + CoA + 4-coumarate -> AMP + PPi + 4-coumaroyl-CoA | mitochondria | 6.2.1.12 | - | 11583838, 12232327
4-Hydroxybenzoyl Coenzyme A Formation | CoA + H2O + NAD+ + 4-coumaroyl-CoA -> acetyl-CoA + H+ + NADH + 4-hydroxybenzoyl-CoA | mitochondria | - | - | 11583838, 12232327
4-Hydroxybenzoate Formation | H2O + 4-hydroxybenzoyl-CoA -> 4-hydroxybenzoate + CoA + H+ | mitochondria | 3.1.2.23 | - | 11583838, 12232327
Hydroxylation of 3-Decaprenyl-4-Hydroxybenzoate (NADH) | 3-decaprenyl-4-hydroxybenzoate + H+ + NADH + O2 -> 3,4-dihydroxy-5-all-trans-decaprenylbenzoate + H2O + NAD+ | mitochondria | - | - | 11051212
Ubiquinone Biosynthesis Monooxgenase Coq6 | 2-methoxy-6-(all-trans-decaprenyl)phenol + O2 -> H2O + 2-Decaprenyl-6-Methoxy-1,4-Benzoquinone | mitochondria | - | COQ6 | 11051212, 1965190, 7380842
Ubiquinone Biosynthesis Methyltransferase Coq5 | SAM + 2-Decaprenyl-6-Methoxy-1,4-Benzoquinone -> H+ + SAH + 2-Decaprenyl-6-Methoxy-3-Methyl-1,4-Benzoquinone | mitochondria | - | - | 10777520, 1965190, 7380842
Ubiquinone Biosynthesis Coq7 | H+ + NADPH + O2 + 2-Decaprenyl-6-Methoxy-3-Methyl-1,4-Benzoquinone -> H2O + NADP+ + 2-Decaprenyl-5-Hydroxy-6-Methoxy-3-Methyl-1,4-Benzoquinone | mitochondria | 3.1.1.1 | ENSPPYG00000007143 | 11051212, 1965190, 7380842
Methyltransferase Coq3 | SAM + 2-Decaprenyl-5-Hydroxy-6-Methoxy-3-Methyl-1,4-Benzoquinone -> H+ + SAH + ubiquinone | mitochondria | - | COQ3 | 10777520, 11051212, 1965190, 7380842

Genes: COQ3, COQ6, ENSPPYG00000007143

Subsystem: Ubiquinone synthesis